One subsystem of AGORA2 Ruminococcus torques L2 14, a genome-scale metabolic model of Ruminococcus torques L2 14, version 2.01: 14 reactions and 14 genes.

1. Aconitase, EC 4.2.1.3
   Citrate <-> Isocitrate  (cytosol)
   Genes: 657313.3.2474_2.peg

2. Isocitrate Dehydrogenase (NADP), EC 1.1.1.42
   Isocitrate + NADP+ -> 2-Oxoglutarate + CO2 + NADPH  (cytosol)
   Genes: 657313.3.1837_7.peg

3. Oxaloacetate synthase, reversible, EC 2.3.3.1, 2.3.3.3, 4.1.3.7
   Citrate + CoA + H+ <-> Acetyl-CoA + H2O + Oxaloacetate  (cytosol)
   Genes: 657313.3.1302.peg or 657313.3.381.peg

4. Malate Dehydrogenase, EC 1.1.1.299, 1.1.1.37
   L-malate + NAD+ <-> H+ + NADH + Oxaloacetate  (cytosol)

5. phosphoenolpyruvate carboxykinase, EC 4.1.1.49
   ATP + Oxaloacetate -> ADP + CO2 + Phosphoenolpyruvate  (cytosol)
   Genes: 657313.3.84_20.peg

6. succinate dehyrdogenase, EC 1.3.99.1
   FADH2 + Ubiquinone-8 <-> FAD + Ubiquinol-8  (cytosol)
   Genes: (657313.3.peg.2246 and 657313.3.peg.2247) or (657313.3.peg.2729 and 657313.3.peg.2730)

7. fumarate reductase, EC 1.3.99.1
   Fumarate + Menaquinol 8 -> Menaquinone 8 + Succinate  (cytosol)

8. succinate dehydrogenase (irreversible) (menaquinone8)
   Menaquinone 8 + Succinate -> Fumarate + Menaquinol 8  (cytosol)
   Genes: 657313.3.2248_32.peg or 657313.3.2728_30.peg or 657313.3.2730_28.peg

9. fumarate reductase, EC 1.3.99.1
   2-Demethylmenaquinol 8 + Fumarate -> 2-Demethylmenaquinone 8 + Succinate  (cytosol)

10. succinate dehydrogenase, EC 1.3.5.2
   FAD + Succinate <-> FADH2 + Fumarate  (cytosol)
   Genes: (657313.3.peg.2246 and 657313.3.peg.2247) or (657313.3.peg.2729 and 657313.3.peg.2730) or 657313.3.peg.465

11. fumarate reductase, EC 1.3.99.1
   Fumarate + Ubiquinol-8 -> Ubiquinone-8 + Succinate  (cytosol)

12. succinate dehydrogenase (irreversible), EC 1.3.5.2
   Ubiquinone-8 + Succinate -> Fumarate + Ubiquinol-8  (cytosol)
   Genes: 657313.3.2248_32.peg or 657313.3.2728_30.peg or 657313.3.2730_28.peg

13. Fumarase, EC 4.2.1.2
   Fumarate + H2O <-> L-malate  (cytosol)

14. malic enzyme (NAD), EC 1.1.1.38
   L-malate + NAD+ -> CO2 + NADH + Pyruvate  (cytosol)
   Genes: 657313.3.peg.1614

Genes: 657313.3.2474_2.peg, 657313.3.1837_7.peg, 657313.3.peg.1614, 657313.3.1302.peg, 657313.3.381.peg, 657313.3.84_20.peg, 657313.3.peg.2246, 657313.3.peg.2247, 657313.3.peg.2729, 657313.3.peg.2730, 657313.3.peg.465, 657313.3.2248_32.peg, 657313.3.2728_30.peg, 657313.3.2730_28.peg

Subsystem: Citric acid cycle